Molybdopterin biosynthesis in Streptomyces kanamyceticus

Class: Cofactor biosynthesis. Proteins placed by automatic annotation (unreviewed entries).

Member: molybdopterin molybdotransferase (EC 2.10.1.1). Genes: CP970_21010 (A0A5J6GGE0), CP970_25410 (A0A5J6GIP0)
  adenylyl-molybdopterin + molybdate = Mo-molybdopterin + AMP + H(+) [RHEA:35047]
Member: GTP 3',8-cyclase (EC 4.1.99.22). Genes: moaA (CP970_34025, A0A5J6GJH0)
  GTP + AH2 + S-adenosyl-L-methionine = (8S)-3',8-cyclo-7,8-dihydroguanosine 5'-triphosphate + 5'-deoxyadenosine + L-methionine + A + H(+) [RHEA:49576]
Member: cyclic pyranopterin monophosphate synthase (EC 4.6.1.17). Genes: moaC (CP970_25415, A0A5J6GL79)
  (8S)-3',8-cyclo-7,8-dihydroguanosine 5'-triphosphate = cyclic pyranopterin phosphate + diphosphate [RHEA:49580]
Other members. Genes: CP970_25420 (A0A5J6GRA7)
